Organism: Actinidia chinensis
Source: MapMan bin assignment (PLAZA 5.0)

Genes assigned to this bin (2):
- Actinidia18331
- Actinidia08890

MapMan bin: Coenzyme metabolism > tetrapyrrol biosynthesis > 5-aminolevulinic acid formation > glutamate-1-semialdehyde-2,1-aminomutase
Identifier: 7.12.1.4
Parent bin: Coenzyme metabolism > tetrapyrrol biosynthesis > 5-aminolevulinic acid formation
